Pathway: Butanoate metabolism - Halapricum salinum
KEGG pathway hsn00650
Organism: Halapricum salinum (Prokaryotes > Archaea > Methanobacteriota > Halapricum)
The steps and any description are KEGG's general ones. This genome's genes are matched to them by orthology.
Class: Metabolism > Carbohydrate metabolism

GABA (gamma-Aminobutyrate) shunt (module M00027, partly present)
Step 1: L-Glutamate => 4-Aminobutanoate. Reaction R00261. No gene is listed for this step.
Step 2: 4-Aminobutanoate <=> Succinate semialdehyde. 4-Aminobutanoate + 2-Oxoglutarate <=> Succinate semialdehyde + L-Glutamate (R01648, EC 2.6.1.19). Catalysed by 4-aminobutyrate aminotransferase: DV733_13725.
Step 3: Succinate semialdehyde => Succinate. Succinate semialdehyde + NAD+ + H2O <=> Succinate + NADH + H+ (R00713, EC 1.2.1.16). Catalysed by succinate-semialdehyde dehydrogenase / glutarate-semialdehyde dehydrogenase: DV733_03225. Alternatively: Succinate semialdehyde + NADP+ + H2O <=> Succinate + NADPH + H+ (R00714, EC 1.2.1.16, 1.2.1.79). Catalysed by succinate-semialdehyde dehydrogenase / glutarate-semialdehyde dehydrogenase: DV733_03225.

Ketone body biosynthesis, acetyl-CoA => acetoacetate/3-hydroxybutyrate/acetone (module M00088, partly present)
Step 1: Acetyl-CoA <=> Acetoacetyl-CoA. 2 Acetyl-CoA <=> CoA + Acetoacetyl-CoA (R00238, EC 2.3.1.9). Catalysed by acetyl-CoA C-acetyltransferase: DV733_16910, DV733_01410.
Step 2: Acetoacetyl-CoA + Acetyl-CoA => (S)-3-Hydroxy-3-methylglutaryl-CoA. (S)-3-Hydroxy-3-methylglutaryl-CoA + CoA <=> Acetyl-CoA + H2O + Acetoacetyl-CoA (R01978, EC 2.3.3.10). Catalysed by hydroxymethylglutaryl-CoA synthase: DV733_00880.
Step 3: (S)-3-Hydroxy-3-methylglutaryl-CoA => Acetoacetate + Acetyl-CoA. Reaction R01360. No gene is listed for this step.
Step 4: Acetoacetate <=> (R)-3-Hydroxybutanoate. (R)-3-Hydroxybutanoate + NAD+ <=> Acetoacetate + NADH + H+ (R01361, EC 1.1.1.30). Catalysed by 3-hydroxybutyrate dehydrogenase: DV733_10755.
Step 5: From the product of step 3: Acetoacetate => Acetone. Reaction R01366. No gene is listed for this step.

Further reactions
- Propan-2-ol <=> Acetone. Propan-2-ol + NAD+ <=> Acetone + NADH + H+ (R10703, EC 1.1.1.-). Catalysed by NAD+-dependent secondary alcohol dehydrogenase Adh1: DV733_10495.
- Succinate <=> Fumarate. Quinone + Succinate <=> Hydroquinone + Fumarate (R02164, EC 1.3.5.1). Catalysed by succinate dehydrogenase flavoprotein subunit: DV733_15065, DV733_06770; succinate dehydrogenase iron-sulfur subunit: DV733_15070; succinate dehydrogenase cytochrome b subunit: sdhC (DV733_15080); succinate dehydrogenase membrane anchor subunit: DV733_15075.
- Pyruvate => (S)-2-Acetolactate. (S)-2-Acetolactate + CO2 <=> 2 Pyruvate (R00226, EC 2.2.1.6). Catalysed by acetolactate synthase I/II/III large subunit: ilvB (DV733_11745); acetolactate synthase I/III small subunit: DV733_11740.
- Pyruvate => Acetyl-CoA. 2 Reduced ferredoxin + Acetyl-CoA + CO2 + 2 H+ <=> 2 Oxidized ferredoxin + Pyruvate + CoA (R01196, EC 1.2.7.1, 1.2.7.11). Catalysed by pyruvate ferredoxin oxidoreductase alpha subunit: DV733_16630, DV733_01545; pyruvate ferredoxin oxidoreductase beta subunit: DV733_16635, DV733_01540; pyruvate ferredoxin oxidoreductase delta subunit: DV733_16625; pyruvate ferredoxin oxidoreductase gamma subunit: DV733_16620; 2-oxoglutarate/2-oxoacid ferredoxin oxidoreductase subunit alpha: DV733_15760; 2-oxoglutarate/2-oxoacid ferredoxin oxidoreductase subunit beta: DV733_15755.
- (S)-3-Hydroxybutanoyl-CoA <=> Acetoacetyl-CoA. (S)-3-Hydroxybutanoyl-CoA + NADP+ <=> Acetoacetyl-CoA + NADPH + H+ (R01976, EC 1.1.1.157). Catalysed by 3-hydroxybutyryl-CoA dehydrogenase: DV733_00640, DV733_14140.
- (R)-3-Hydroxybutanoyl-CoA <=> Crotonoyl-CoA. (R)-3-Hydroxybutanoyl-CoA <=> Crotonoyl-CoA + H2O (R03027, EC 4.2.1.55). Catalysed by 3-hydroxybutyryl-CoA dehydratase: DV733_05210.
- (R)-3-Hydroxybutanoyl-CoA <=> Poly-beta-hydroxybutyrate. n (R)-3-Hydroxybutanoyl-CoA <=> Poly-beta-hydroxybutyrate + n CoA (R04254, EC 2.3.1.304). Catalysed by poly[(R)-3-hydroxyalkanoate] polymerase subunit PhaC: phaC (DV733_05230); poly[(R)-3-hydroxyalkanoate] polymerase subunit PhaE: DV733_05225.

Compounds on the reference map, across all species
Pyruvate; Acetyl-CoA; L-Glutamate; 2-Oxoglutarate; Succinate; Succinyl-CoA; Fumarate; Methanol; Butanoyl-CoA; Acetoacetate; Acetone; Succinate semialdehyde; Butanoic acid; Acetoacetyl-CoA; 4-Aminobutanoate; (S)-3-Hydroxy-3-methylglutaryl-CoA; (R)-Malate; Diacetyl; (R)-Acetoin; Crotonoyl-CoA; 4-Hydroxybutanoic acid; (R)-3-Hydroxybutanoate; (S)-3-Hydroxybutanoyl-CoA; Maleic acid; Butanal; (S)-Acetoin; Propan-2-ol; Vinylacetyl-CoA; Glutaconyl-1-CoA; Butanoylphosphate; 2-Hydroxyglutarate; (R,R)-Butane-2,3-diol; (S,S)-Butane-2,3-diol; 2-Hydroxyglutaryl-CoA; (R)-3-Hydroxybutanoyl-CoA; (R)-3-((R)-3-Hydroxybutanoyloxy)butanoate; (S)-2-Acetolactate; 1-Butanol; Poly-beta-hydroxybutyrate; 3-Butynoate; 3-Butyn-1-al; 3-Butyn-1-ol; 4-Hydroxybutyryl-CoA; Methyl acetate; meso-2,3-Butanediol; Propane; Butane

Related pathways
- Glycolysis / Gluconeogenesis; Citrate cycle (TCA cycle); Alanine, aspartate and glutamate metabolism; Arginine and proline metabolism; Pyruvate metabolism; Vitamin B6 metabolism
